Organism: Pelagerythrobacter aerophilus. Proteins placed by automatic annotation (unreviewed entries).

Sub-pathway: dimethylallyl diphosphate from (2E)-4-hydroxy-3-methylbutenyl diphosphate
Step 1 of 1: 4-hydroxy-3-methylbut-2-enyl diphosphate reductase (EC 1.17.7.4). Genes: ispH (D2V04_09040, A0A418NHA5)
  dimethylallyl diphosphate + 2 oxidized [2Fe-2S]-[ferredoxin] + H2O = (2E)-4-hydroxy-3-methylbut-2-enyl diphosphate + 2 reduced [2Fe-2S]-[ferredoxin] + 2 H(+) [RHEA:24825]
  isopentenyl diphosphate + 2 oxidized [2Fe-2S]-[ferredoxin] + H2O = (2E)-4-hydroxy-3-methylbut-2-enyl diphosphate + 2 reduced [2Fe-2S]-[ferredoxin] + 2 H(+) [RHEA:24488]

Pathway: dimethylallyl diphosphate biosynthesis (isoprenoid biosynthesis) in Pelagerythrobacter aerophilus.
